Organism: Gossypium aridum. Proteins placed by automatic annotation (unreviewed entries).

Sub-pathway: sulfite from sulfate
Step 2 of 3: adenylyl-sulfate kinase (EC 2.7.1.25). Genes: Goari_001400 (A0A7J8YLB6)
  adenosine 5'-phosphosulfate + ATP = 3'-phosphoadenylyl sulfate + ADP + H(+) [RHEA:24152]

Pathway: hydrogen sulfide biosynthesis (sulfur metabolism) in Gossypium aridum.
